Pathway: Glutathione metabolism - Eublepharis macularius (Leopard gecko)
KEGG pathway emc00480
Organism: Eublepharis macularius (Leopard gecko) (Eukaryotes > Animals > Reptiles > Squamata)
Projected from a reference pathway through KEGG orthologs, so not all of it need apply to this organism.
Class: Metabolism > Metabolism of other amino acids

[Glutathione biosynthesis, glutamate => glutathione (module M00118, complete in this genome)]
(1) L-Glutamate => gamma-L-Glutamyl-L-cysteine. ATP + L-Glutamate + L-Cysteine <=> ADP + Orthophosphate + gamma-L-Glutamyl-L-cysteine (R00894, EC 6.3.2.2). Catalysed by glutamate---cysteine ligase catalytic subunit: GCLC (129329935); glutamate---cysteine ligase regulatory subunit: GCLM (129330793).
(2) gamma-L-Glutamyl-L-cysteine => Glutathione. ATP + gamma-L-Glutamyl-L-cysteine + Glycine <=> ADP + Orthophosphate + Glutathione (R00497, EC 6.3.2.3). Catalysed by glutathione synthase: GSS (129329646).

[Further reactions]
  gamma-L-Glutamyl-L-cysteine => L-Cysteine + 5-Oxoproline. gamma-L-Glutamyl-L-cysteine <=> 5-Oxoproline + L-Cysteine (R02743, EC 4.3.2.9). Catalysed by gamma-glutamylcyclotransferase: GGCT (129337838).
  5-Oxoproline => L-Glutamate. ATP + 5-Oxoproline + 2 H2O <=> ADP + Orthophosphate + L-Glutamate (R00251, EC 3.5.2.9). Catalysed by 5-oxoprolinase (ATP-hydrolysing): OPLAH (129333137).
  NADPH + Glutathione disulfide => NADP+ + Glutathione. 2 Glutathione + NADP+ <=> Glutathione disulfide + NADPH + H+ (R00115, EC 1.8.1.7). Catalysed by glutathione reductase (NADPH): GSR (129334520).
  Glutathione => Glutathione disulfide. Hydrogen peroxide + 2 Glutathione <=> Glutathione disulfide + 2 H2O (R00274, EC 1.11.1.9). Catalysed by glutathione peroxidase: GPX2 (129323977), GPX1 (129328837), GPX3 (129329183), GPX7 (129330664), GPX8 (129334870).
  Glutathione => Cys-Gly + L-Glutamate. Glutathione + H2O <=> Cys-Gly + L-Glutamate (R00494, EC 3.4.19.13). Catalysed by gamma-glutamyltranspeptidase / glutathione hydrolase: GGT7 (129330697), 129331757; gamma-glutamyltranspeptidase / glutathione hydrolase / leukotriene-C4 hydrolase: 129341204, GGT5 (129341438).
  Cys-Gly => Glycine + L-Cysteine. Cys-Gly + H2O <=> L-Cysteine + Glycine (R00899, EC 3.4.11.1, 3.4.11.2). Catalysed by aminopeptidase N: ANPEP (129345194); cytosol aminopeptidase: LAP3 (129343222).
  Glutathione + L-Amino acid => (5-L-Glutamyl)-L-amino acid + Cys-Gly. Glutathione + L-Amino acid <=> Cys-Gly + (5-L-Glutamyl)-L-amino acid (R01262, EC 2.3.2.2). Catalysed by gamma-glutamyltranspeptidase / glutathione hydrolase: GGT7, 129331757; gamma-glutamyltranspeptidase / glutathione hydrolase / leukotriene-C4 hydrolase: 129341204, GGT5.
  (5-L-Glutamyl)-L-amino acid <=> 5-Oxoproline + L-Amino acid (R03749, EC 4.3.2.9). Catalysed by gamma-glutamylcyclotransferase: GGCT.
  Glutathione => Glutathione disulfide. Insulin + 2 Glutathione <=> Reduced insulin + Glutathione disulfide (R02824, EC 1.8.4.2). Catalysed by protein-disulfide reductase (glutathione): TXNDC12 (129331264).
  Glutathione => Glutathione disulfide. Lipid hydroperoxide + 2 Glutathione <=> Lipid + Glutathione disulfide + 2 H2O (R03167, EC 1.11.1.12). Catalysed by phospholipid-hydroperoxide glutathione peroxidase: GPX4 (129331415).
  RX + Glutathione => R-S-Glutathione. RX + Glutathione <=> Halide + R-S-Glutathione (R03522, EC 2.5.1.18). Catalysed by glutathione S-transferase: 129330135, 129330185, 129330564, 129331095, 129331105, MGST3 (129331267), GSTO1 (129332903), MGST1 (129335711), MGST2 (129336427), 129337541, 129337551, 129337563, 129337568, 129341531, 129341534, 129341576; glutathione S-transferase kappa 1: GSTK1 (129345741); glutathione S-transferase P: GSTP1 (129325124); glutathione transferase: LANCL1 (129323755).
  R-S-Glutathione => R-S-Cysteinylglycine + L-Glutamate. R-S-Glutathione + H2O <=> R-S-Cysteinylglycine + L-Glutamate (R03916, EC 2.3.2.2). Catalysed by gamma-glutamyltranspeptidase / glutathione hydrolase: GGT7, 129331757; gamma-glutamyltranspeptidase / glutathione hydrolase / leukotriene-C4 hydrolase: 129341204, GGT5.
  R-S-Cysteinylglycine => S-Substituted L-cysteine + Glycine. R-S-Cysteinylglycine + H2O <=> S-Substituted L-cysteine + Glycine (R04951, EC 3.4.11.1, 3.4.11.2). Catalysed by aminopeptidase N: ANPEP; cytosol aminopeptidase: LAP3.
  S-Substituted L-cysteine + Acetyl-CoA => S-Substituted N-acetyl-L-cysteine. Acetyl-CoA + S-Substituted L-cysteine <=> CoA + S-Substituted N-acetyl-L-cysteine (R04950, EC 2.3.1.80). Catalysed by N-acetyltransferase 8: 129336464, 129336803.
  Glutathione => Glutathione disulfide. Protein dithiol + Glutathione disulfide <=> Protein disulfide + 2 Glutathione (R03915, EC 1.8.4.2). Catalysed by protein-disulfide reductase (glutathione): TXNDC12.
  Glutathione <=> Cys-Gly + 5-Oxoproline (R11861, EC 4.3.2.7). Catalysed by glutathione-specific gamma-glutamylcyclotransferase: CHAC1 (129324643), CHAC2 (129334415).
  Glutathione => Glutathione disulfide. 2 Glutathione + ROOH <=> Glutathione disulfide + H2O + ROH (R12578, EC 1.11.1.27). Catalysed by peroxiredoxin 6: PRDX6 (129330068).
  Spermidine => Spermine. S-Adenosylmethioninamine + Spermidine <=> 5'-Methylthioadenosine + Spermine (R02869, EC 2.5.1.22). Catalysed by spermine synthase: SMS (129326512).
  Tryparedoxin => Tryparedoxin disulfide. 2'-Deoxyribonucleoside diphosphate + Tryparedoxin disulfide + H2O <=> Ribonucleoside diphosphate + Tryparedoxin (R08363, EC 1.17.4.1). Catalysed by ribonucleoside-diphosphate reductase subunit M1: RRM1 (129325737); ribonucleoside-diphosphate reductase subunit M2: RRM2 (129329032), RRM2B (129333786).
  Trypanothione => Trypanothione disulfide. 2'-Deoxyribonucleoside diphosphate + Trypanothione disulfide + H2O <=> Ribonucleoside diphosphate + Trypanothione (R08364, EC 1.17.4.1). Catalysed by ribonucleoside-diphosphate reductase subunit M1: RRM1; ribonucleoside-diphosphate reductase subunit M2: RRM2, RRM2B.
  NADP+ => NADPH. Isocitrate + NADP+ <=> 2-Oxoglutarate + CO2 + NADPH + H+ (R00267, EC 1.1.1.42). Catalysed by isocitrate dehydrogenase: IDH1 (129323871), IDH2 (129345444).
  NADP+ => NADPH. 6-Phospho-D-gluconate + NADP+ <=> D-Ribulose 5-phosphate + CO2 + NADPH + H+ (R01528, EC 1.1.1.44). Catalysed by 6-phosphogluconate dehydrogenase: PGD (129344481).
  NADP+ => NADPH. beta-D-Glucose 6-phosphate + NADP+ <=> D-Glucono-1,5-lactone 6-phosphate + NADPH + H+ (R02736, EC 1.1.1.363, 1.1.1.49). Catalysed by glucose-6-phosphate 1-dehydrogenase: G6PD (129346155).
  L-Ornithine => Putrescine. L-Ornithine <=> Putrescine + CO2 (R00670, EC 4.1.1.17). Catalysed by ornithine decarboxylase: ODC1 (129331005).
  Putrescine => Spermidine. S-Adenosylmethioninamine + Putrescine <=> 5'-Methylthioadenosine + Spermidine (R01920, EC 2.5.1.16). Catalysed by spermidine synthase: SRM (129344667).
  Cadaverine => Aminopropylcadaverine. S-Adenosylmethioninamine + Cadaverine <=> 5'-Methylthioadenosine + Aminopropylcadaverine (R08359, EC 2.5.1.16). Catalysed by spermidine synthase: SRM.

[Modules complete in this genome]
  Glutathione biosynthesis, glutamate => glutathione (M00118)
